DNA replication in Usitatibacter rugosus

Class: Genetic information processing. Proteins placed by automatic annotation (unreviewed entries).

Member: ribonucleoside-diphosphate reductase (EC 1.17.4.1). Genes: nrdB (DSM104443_03204, A0A6M4GXW0), DSM104443_03208 (A0A6M4H091)
  a 2'-deoxyribonucleoside 5'-diphosphate + [thioredoxin]-disulfide + H2O = a ribonucleoside 5'-diphosphate + [thioredoxin]-dithiol [RHEA:23252]
